Target: Gria2
Organism: Mus musculus (translated from human by orthology)
Evidence: text mining, prediction, high-throughput screens or automatic expansion of pathway diagrams; not curated as such by hand
Identifier: G5E8H1

Text-mined or predicted regulation:
1. Src (Proto-oncogene tyrosine-protein kinase Src) acts on Gria2 [REACH, Sparser; PMID 15240807, 23576886, 24563706, 26807999]
2. Tbca (Tubulin-specific chaperone A) acts on Gria2 [REACH, Sparser; PMID 19279258, 20696523, 22466122]
3. Prkcg (Protein kinase C gamma type) acts on Gria2 [REACH; PMID 24506432, 31805281]
4. Camk2g (Calcium/calmodulin-dependent protein kinase type II subunit gamma) acts on Gria2 [REACH; PMID 26668821]
5. Casp3 (Caspase-3) acts on Gria2 [REACH, Sparser; PMID 24252411]
6. Ica1 (Islet cell autoantigen 1) acts on Gria2 [REACH; PMID 30699097]
7. Lyn (Tyrosine-protein kinase Lyn) acts on Gria2 [Sparser; PMID 30297624]
8. Plk2 (Serine/threonine-protein kinase PLK2) acts on Gria2 [REACH, Sparser; PMID 20802490]
9. Prkcb (Protein kinase C beta type) acts on Gria2 [NetworKIN; PMID 17570479]
10. Nrf1 (Nuclear respiratory factor 1) induces transcription of Gria2 [ExTRI; PMID 19166514, 24576410, 9712644]
11. Sp1 induces transcription of Gria2 [ExTRI; PMID 21948504, 23389038, 24576410]
12. Esr1 (Estrogen receptor) induces transcription of Gria2 [ExTRI, PAZAR, DoRothEA confidence D; PMID 16262660]
13. Hr induces transcription of Gria2 [ExTRI; PMID 12351716]
14. Ncoa2 (Nuclear receptor coactivator 2) induces transcription of Gria2 [GEREDB; PMID 17121843]
15. Sp3 (Transcription factor Sp3) induces transcription of Gria2 [ExTRI; PMID 24576410]
16. Transcription factors without a cited paper, each regulates transcription of Gria2: Cebpa, Ctcf, Egr1, Hnf4a, Tfap2c [PAZAR, DoRothEA confidence D]; Pcgf2 [ReMap, DoRothEA confidence D]; Sox11 [JASPAR, ReMap, DoRothEA confidence C]; Sox2 [ARACNe-GTEx, PAZAR, DoRothEA confidence D]